Reactive oxygen species (ROS) homeostasis

Organism: Pistacia vera
Source: Plant Reactome R-PVE-9607141

Inferred computationally, by protein orthology, from the curated rice pathway; names of forms and residue numbers follow that pathway's proteins.

Part of: Detoxification; Root angle formation: elongation and curvature response
Contains the pathways:
- Generation of superoxide radicals
- Removal of superoxide radicals

Participating genes (sub-pathways included) (16): EVM0001374, EVM0016408, EVM0016500, LOC116117021, LOC116117328, LOC116124157, LOC116126292, LOC116127163, LOC116127850, LOC116129687, LOC116131233, LOC116134045, LOC116135732, LOC116141101, LOC116145613, LOC116145862
Oryza sativa Japonica Group genes: CPK13, CPK5, RBOHE, RBOHF